Biosynthesis of various plant secondary metabolites - Planococcus versutus
KEGG pathway pll00999
Organism: Planococcus versutus (Prokaryotes > Bacteria > Bacilli > Planococcus)
Projected from a reference pathway through KEGG orthologs, so not all of it need apply to this organism.
Class: Metabolism > Biosynthesis of other secondary metabolites

Reactions
L-Methionine => S-Adenosyl-L-methionine. Orthophosphate + Diphosphate + S-Adenosyl-L-methionine <=> ATP + L-Methionine + H2O (R00177, EC 2.5.1.6). Catalysed by S-adenosylmethionine synthetase: I858_001885.
3-Dehydroshikimate => 3,5-Dehydroshikimate. 3-Dehydroshikimate + NADP+ <=> 3,5-Dehydroshikimate + NADPH + H+ (R12885, EC 1.1.1.25). Catalysed by shikimate dehydrogenase: I858_000655.
